Purine biosynthesis in Natrialba magadii ATCC 43099

Genome GCF_000025625.1 (Euryarchaeota); 17 of 20 orthologous groups present.

- PurF, Glutamine phosphoribosylpyrophosphate amidotransferase (COG0034; EC 2.4.2.14): NMAG_RS05555 (WP_004217039.1, 490 aa)
- PurD, Phosphoribosylamine-glycine ligase (COG0151; EC 6.3.4.13): NMAG_RS14390 (WP_004214780.1, 430 aa)
- PurU, Formyltetrahydrofolate hydrolase (COG0788; EC 3.5.1.10): NMAG_RS12725 (WP_012996704.1, 316 aa)
- PurL1, Phosphoribosylformylglycinamidine (FGAM) synthase, synthetase domain (COG0046; EC 6.3.5.3): NMAG_RS17115 (WP_004267723.1, 738 aa)
- PurL2, Phosphoribosylformylglycinamidine (FGAM) synthase, glutamine amidotransferase domain (COG0047; EC 6.3.5.3): NMAG_RS12760 (WP_004215111.1, 226 aa)
- PurS, Phosphoribosylformylglycinamidine (FGAM) synthase, PurS subunit (COG1828; EC 6.3.5.3): NMAG_RS12755 (WP_004215112.1, 83 aa)
- PurM, Phosphoribosylaminoimidazole (AIR) synthetase (COG0150; EC 6.3.3.1): NMAG_RS16900 (WP_004267767.1, 333 aa)
- PurK, Phosphoribosylaminoimidazole carboxylase (NCAIR synthetase) (COG0026; EC 6.3.4.18): NMAG_RS15745 (WP_004215975.1, 404 aa)
- PurE, Phosphoribosylcarboxyaminoimidazole (NCAIR) mutase (COG0041; EC 5.4.99.18): NMAG_RS15740 (WP_004215976.1, 214 aa)
- PurC, Phosphoribosylaminoimidazole-succinocarboxamide (SAICAR) synthase (COG0152; EC 6.3.2.6): NMAG_RS12705 (WP_049939283.1, 339 aa)
- PurB, Adenylosuccinate lyase (COG0015; EC 4.3.2.2): NMAG_RS13175 (WP_004214992.1, 465 aa)
- PurH, Phosphoribosylaminoimidazolecarboxamide formyltransferase (AICAR transformylase) (COG0138; EC 2.1.2.3): NMAG_RS13170 (WP_004214993.1, 562 aa)
- PurO, Archaeal IMP cyclohydrolase (COG3363; EC 3.5.4.10): NMAG_RS09370 (WP_004267493.1, 198 aa)
- PurA, Adenylosuccinate synthase (COG0104; EC 6.3.4.4): NMAG_RS15540 (WP_004216025.1, 461 aa)
- GuaB, IMP dehydrogenase/GMP reductase (COG0516; EC 1.1.1.205): NMAG_RS03060 (WP_004216393.1, 500 aa), NMAG_RS15790 (WP_004215967.1, 368 aa)
- GuaA1, GMP synthase, glutamine amidotransferase domain (COG0518; EC 6.3.5.2): NMAG_RS08425 (WP_004267685.1, 249 aa), NMAG_RS11720 (WP_004215409.1, 184 aa), NMAG_RS18550 (WP_004214359.1, 213 aa)
- GuaA2, GMP synthase, PP-ATPase domain/subunit (COG0519; EC 6.3.5.2): NMAG_RS13080 (WP_004215021.1, 305 aa)
Not found in this genome: PurN (COG0299), PurT (COG0027), PurP (COG1759)
